Ribosome - Candida albicans
KEGG pathway cal03010
Organism: Candida albicans (Eukaryotes > Fungi > Ascomycetes > Pichiomycetes)
Genes are placed on KEGG's reference pathway by orthology. The organism may not use every step.
Class: Genetic Information Processing > Translation

Genes
  RDN18 (CAALFM_CR08770WA): 18S ribosomal RNA [K01979]
  RDN25 (CAALFM_CR08810WA): 25S ribosomal RNA [K01982]
  RDN5 (CAALFM_CR08760CA): 5S ribosomal RNA [K01981]
  RDN58 (CAALFM_CR08790WA): 5.8S ribosomal RNA [K01986]
  rns (CaalfMr17): small subunit ribosomal RNA [K26193]
  rnl (CaalfMr16): large subunit ribosomal RNA [K26194]
  YST1 (CAALFM_C305370CA): ribosomal 40S subunit protein S0A [K02998]
  RPS21 (CAALFM_C101480CA): ribosomal 40S subunit protein S2 [K02981]
  RPS3 (CAALFM_CR04810WA): ribosomal 40S subunit protein S3 [K02985]
  RPS1 (CAALFM_C103090WA): ribosomal 40S subunit protein S1B [K02984]
  RPS42 (CAALFM_C101640WA): ribosomal 40S subunit protein S4A [K02987]
  RPS4A (CAALFM_C210620WA): Rps4ap [K02987]
  RPS5 (CAALFM_C503070WA): ribosomal 40S subunit protein S5 [K02989]
  RPS6A (CAALFM_C401270WA): ribosomal 40S subunit protein S6A [K02991]
  RPS7A (CAALFM_C301490WA): ribosomal 40S subunit protein S7A [K02993]
  RPS8A (CAALFM_C205610CA): ribosomal 40S subunit protein S8B [K02995]
  RPS9B (CAALFM_C203820CA): ribosomal 40S subunit protein S9B [K02997]
  RPS10 (CAALFM_C208040CA): ribosomal 40S subunit protein S10A [K02947]
  CAALFM_C501540WA: ribosomal 40S subunit protein S11A [K02949]
  RPS12 (CAALFM_C307150CA): ribosomal 40S subunit protein S12 [K02951]
  RPS13 (CAALFM_C600650CA): ribosomal 40S subunit protein S13 [K02953]
  RPS14B (CAALFM_C106450CA): ribosomal 40S subunit protein S14B [K02955]
  RPS15 (CAALFM_C304670CA): ribosomal 40S subunit protein S15 [K02958]
  CAALFM_C103620CA: hypothetical protein [K02957]
  RPS22A (CAALFM_C106460CA): ribosomal 40S subunit protein S22A [K02957]
  RPS16A (CAALFM_C103030WA): ribosomal 40S subunit protein S16A [K02960]
  RPS17B (CAALFM_C110870WA): ribosomal 40S subunit protein S17B [K02962]
  RPS18 (CAALFM_C700960WA): ribosomal 40S subunit protein S18B [K02964]
  RPS19A (CAALFM_C305200WA): ribosomal 40S subunit protein S19A [K02966]
  RPS20 (CAALFM_CR08150WA): ribosomal 40S subunit protein S20 [K02969]
  RPS21B (CAALFM_C101370CA): ribosomal 40S subunit protein S21B [K02971]
  RPS23A (CAALFM_C106580WA): ribosomal 40S subunit protein S23B [K02973]
  RPS24 (CAALFM_C300090WA): ribosomal 40S subunit protein S24B [K02974]
  RPS25B (CAALFM_C503540CA): ribosomal 40S subunit protein S25B [K02975]
  RPS26A (CAALFM_C201610CA): ribosomal 40S subunit protein S26A [K02976]
  RPS27A (CAALFM_C105510CA): ribosomal 40S subunit protein S27A [K02978]
  RPS27 (CAALFM_CR07630CA): ribosomal 40S subunit protein S27B [K02978]
  UBI3 (CAALFM_C407180WA): ubiquitin-ribosomal 40S subunit protein S31 fusion protein [K02977]
  RPS28B (CAALFM_C700710WA): ribosomal 40S subunit protein S28B [K02979]
  CAALFM_CR08480CA: ribosomal 40S subunit protein S29A [K02980]
  RPS30 (CAALFM_CR03770CA): ribosomal 40S subunit protein S30B [K02983]
  ASC1 (CAALFM_C701250WA): guanine nucleotide-binding protein subunit beta [K14753]
  CaO19.5747 (CAALFM_C603730CA): mitochondrial 37S ribosomal protein MRP4 [K02967]
  CaO19.498 (CAALFM_CR04140WA): mitochondrial 37S ribosomal protein NAM9 [K02986]
  CaO19.989 (CAALFM_C110470WA): mitochondrial 37S ribosomal protein MRPS5 [K02988]
  MRP17 (CAALFM_C500420CA): mitochondrial 37S ribosomal protein YmS16 [K02990]
  CaO19.4018 (CAALFM_C505250CA): mitochondrial 37S ribosomal protein RSM7 [K02992]
  CaO19.1545 (CAALFM_C202270CA): mitochondrial 37S ribosomal protein MRPS8 [K02994]
  MRPS9 (CAALFM_C112340CA): mitochondrial 37S ribosomal protein MRPS9 [K02996]
  CaO19.6752 (CAALFM_C307390CA): mitochondrial 37S ribosomal protein RSM10 [K02946]
  CaO19.688 (CAALFM_C601980CA): mitochondrial 37S ribosomal protein YmS18 [K02948]
  CaO19.2438 (CAALFM_C106070WA): putative mitochondrial 37S ribosomal protein MRPS12 [K02950]
  CaO19.6406 (CAALFM_CR08400CA): putative mitochondrial 37S ribosomal protein SWS2 [K02952]
  MRP2 (CAALFM_C505290CA): mitochondrial 37S ribosomal protein MRP2 [K02954]
  CaO19.2520 (CAALFM_CR01370CA): mitochondrial 37S ribosomal protein MRPS28 [K02956]
  CaO19.7012 (CAALFM_C701020CA): mitochondrial 37S ribosomal protein MRPS16 [K02959]
  CaO19.4176 (CAALFM_C400660WA): mitochondrial 37S ribosomal protein MRPS17 [K02961]
  CaO19.5201 (CAALFM_C104370CA): mitochondrial 37S ribosomal protein RSM18 [K02963]
  CAALFM_CR07760WA: mitochondrial 37S ribosomal protein RSM19 [K02965]
  CaO19.4751 (CAALFM_C108920WA): mitochondrial 37S ribosomal protein RSM25 [K17402]
  CaO19.3480 (CAALFM_C602370CA): mitochondrial 37S ribosomal protein RSM23 [K17408]
  CaO19.3297 (CAALFM_C101090CA): mitochondrial 37S ribosomal protein RSM27 [K17411]
  CaO19.3022 (CAALFM_C103280WA): mitochondrial 37S ribosomal protein RSM24 [K17413]
  CAALFM_C503290CA: mitochondrial 37S ribosomal protein YmS-T [K27290]
  CaO19.2852 (CAALFM_CR02950CA): mitochondrial 37S ribosomal protein MRP21 [K17415]
  CAALFM_C502190CA: mitochondrial 37S ribosomal protein YMR31 [K17417]
  RPL3 (CAALFM_C209430WA): ribosomal 60S subunit protein L3 [K02925]
  RPL4B (CAALFM_C114110CA): ribosomal 60S subunit protein L4B [K02930]
  RPL5 (CAALFM_C701790CA): ribosomal 60S subunit protein L5 [K02932]
  RPL6 (CAALFM_C103110WA): ribosomal 60S subunit protein L6B [K02934]
  CAALFM_C105720WA: ribosomal 60S subunit protein L7A [K02937]
  RPL7 (CAALFM_CR06120WA): Rpl7p [K02937]
  RPL82 (CAALFM_C111030WA): Rpl82p [K02936]
  RPL8B (CAALFM_C305240CA): ribosomal 60S subunit protein L8B [K02936]
  RPL2 (CAALFM_C111060CA): ribosomal 60S subunit protein L2A [K02938]
  RPL9B (CAALFM_C302470CA): ribosomal 60S subunit protein L9B [K02940]
  RPL10 (CAALFM_C102460WA): ribosomal 60S subunit protein L10 [K02866]
  RPL10A (CAALFM_C602240CA): ribosomal 60S subunit protein L1A [K02865]
  RPL11 (CAALFM_C206810CA): ribosomal 60S subunit protein L11B [K02868]
  RPL12 (CAALFM_C302110WA): ribosomal 60S subunit protein L12A [K02870]
  RPL13 (CAALFM_C103020CA): ribosomal 60S subunit protein L13A [K02873]
  RPL16A (CAALFM_C100180WA): ribosomal 60S subunit protein L16A [K02872]
  RPL14 (CAALFM_C113050WA): ribosomal 60S subunit protein L14B [K02875]
  RPL15A (CAALFM_CR04100CA): ribosomal 60S subunit protein L15B [K02877]
  RPL17B (CAALFM_C204600CA): ribosomal 60S subunit protein L17B [K02880]
  RPL18 (CAALFM_C305100CA): ribosomal 60S subunit protein L18A [K02883]
  RPL20B (CAALFM_C401520CA): ribosomal 60S subunit protein L20B [K02882]
  RPL19A (CAALFM_C304500CA): ribosomal 60S subunit protein L19A [K02885]
  RPL21A (CAALFM_C203810CA): ribosomal 60S subunit protein L21A [K02889]
  CAALFM_C404390WA: ribosomal 60S subunit protein L22B [K02891]
  RPL23A (CAALFM_C602070CA): ribosomal 60S subunit protein L23B [K02894]
  RPL25 (CAALFM_C601970CA): ribosomal 60S subunit protein L25 [K02893]
  RLP24 (CAALFM_C400510CA): ATPase-activating ribosome biosynthesis protein [K02896]
  RPL24A (CAALFM_C404890CA): ribosomal 60S subunit protein L24A [K02896]
  CAALFM_C102330CA: ribosomal 60S subunit protein L26B [K02898]
  RPL27A (CAALFM_C112390CA): ribosomal 60S subunit protein L27A [K02901]
  RPL28 (CAALFM_CR03030CA): ribosomal 60S subunit protein L28 [K02900]
  RPL29 (CAALFM_C111040WA): ribosomal 60S subunit protein L29 [K02905]
  RPL30 (CAALFM_C404900WA): ribosomal 60S subunit protein L30 [K02908]
  CAALFM_C205410WA: ribosomal 60S subunit protein L31B [K02910]
  RPL32 (CAALFM_C601700WA): ribosomal 60S subunit protein L32 [K02912]
  CAALFM_C106890CA: ribosomal 60S subunit protein L34B [K02915]
  RPL35 (CAALFM_C304960WA): ribosomal 60S subunit protein L35A [K02918]
  CAALFM_C205710CA: ribosomal 60S subunit protein L33A [K02917]
  RPL39 (CAALFM_C203960WA): ribosomal 60S subunit protein L36A [K02920]
  RPL37B (CAALFM_C111360WA): ribosomal 60S subunit protein L37B [K02922]
  RPL43A (CAALFM_C504590CA): ribosomal 60S subunit protein L43A [K02921]
  RPL38 (CAALFM_C200210WA): ribosomal 60S subunit protein L38 [K02923]
  CAALFM_C106470WA: ribosomal 60S subunit protein L39 [K02924]
  RPL40B (CAALFM_C401050CA): Rpl40bp [K02927]
  RPL42 (CAALFM_C110390CA): ribosomal 60S subunit protein L42A [K02929]
  RPP0 (CAALFM_C700990WA): ribosomal protein P0 [K02941]
  RPP1A (CAALFM_C103010WA): ribosomal protein P1A [K02942]
  RPP1B (CAALFM_C703920CA): ribosomal protein P1B [K02942]
  RPP2B (CAALFM_C304680WA): ribosomal protein P2B [K02943]
  RPP2A (CAALFM_CR08360CA): ribosomal protein P2A [K02943]
  CaO19.5698 (CAALFM_C500030WA): mitochondrial 54S ribosomal protein MRPL1 [K02863]
  CaO19.5420 (CAALFM_C300450CA): mitochondrial 54S ribosomal protein RML2 [K02886]
  CaO19.7485 (CAALFM_CR00490WA): mitochondrial 54S ribosomal protein YmL9 [K02906]
  YML6 (CAALFM_C700950WA): mitochondrial 54S ribosomal protein YmL6 [K02926]
  CaO19.2214 (CAALFM_C207680WA): mitochondrial 54S ribosomal protein YmL7/YmL5 [K02931]
  MRPL6 (CAALFM_CR00480WA): mitochondrial 54S ribosomal protein YmL16 [K02933]
  CaO19.3797 (CAALFM_C404820CA): mitochondrial 54S ribosomal protein YmL11 [K02864]
  MRPL19 (CAALFM_C106790CA): mitochondrial 54S ribosomal protein YmL19 [K02867]
  CaO19.2275 (CAALFM_C207190CA): mitochondrial nucleoid protein [K02935]
  CaO19.3348 (CAALFM_C101580WA): mitochondrial 54S ribosomal protein YmL23 [K02871]
  MRPL10 (CAALFM_C205000CA): mitochondrial 54S ribosomal protein YmL10/YmL18 [K02876]
  CaO19.1967 (CAALFM_C501050CA): mitochondrial 54S ribosomal protein IMG1 [K02884]
  CaO19.5161 (CAALFM_C703000CA): mitochondrial 54S ribosomal protein YmL49 [K02888]
  MRP20 (CAALFM_C101600WA): mitochondrial 54S ribosomal protein YmL41 [K02892]
  MRPL40 (CAALFM_CR04010CA): mitochondrial 54S ribosomal protein YmL40 [K02895]
  MRP7 (CAALFM_C703790WA): mitochondrial 54S ribosomal protein YmL2 [K02899]
  CaO19.828 (CAALFM_C203950WA): mitochondrial 54S ribosomal protein YmL24/YmL14 [K02902]
  MRPL33 (CAALFM_C301080WA): mitochondrial 54S ribosomal protein YmL33 [K02907]
  CaO19.549 (CAALFM_CR04580WA): mitochondrial 54S ribosomal protein YmL32 [K02911]
  CAALFM_C306240CA: mitochondrial 54S ribosomal protein YmL39 [K02913]
  CAALFM_C500320WA: putative mitochondrial 54S ribosomal protein [K02914]
  CaO19.760 (CAALFM_C104820CA): putative mitochondrial 54S ribosomal protein RTC6 [K02919]
  CaO19.397 (CAALFM_C108520CA): mitochondrial 54S ribosomal protein YmL28 [K17421]
  MRPL27 (CAALFM_C103650CA): mitochondrial 54S ribosomal protein YmL27 [K17422]
  CaO19.5279 (CAALFM_C111880WA): mitochondrial 54S ribosomal protein MRPL51 [K17424]
  CaO19.585 (CAALFM_C500820WA): mitochondrial 54S ribosomal protein YmL17/YmL30 [K17427]
  CaO19.6136 (CAALFM_CR07320CA): mitochondrial 54S ribosomal protein YmL4 [K17428]
  IMG2 (CAALFM_C405020WA): mitochondrial 54S ribosomal protein IMG2 [K17430]
  CAALFM_CR05150WA: mitochondrial 54S ribosomal protein YmL44 [K17434]
  MRPL37 (CAALFM_C104880CA): mitochondrial 54S ribosomal protein YmL37 [K17435]
  CaO19.425 (CAALFM_C105400CA): hypothetical protein [K15033; EC 3.1.1.29]
  CaO19.6363 (CAALFM_C112610WA): mitochondrial 54S ribosomal protein YmL15 [K17437]
  CaO19.7675 (CAALFM_CR10830CA): mitochondrial 54S ribosomal protein YmL25 [K17438]
  CaO19.863 (CAALFM_C203560CA): mitochondrial 54S ribosomal protein YmL35 [K17439]
  CaO19.6503 (CAALFM_C702120CA): mitochondrial 54S ribosomal protein MRP49 [K17440]
